Lipoprotein biosynthesis (N-acyl transfer) in Vreelandella salicampi

Class: Protein modification. Proteins placed by automatic annotation (unreviewed entries).

Member: apolipoprotein N-acyltransferase (EC 2.3.1.269). Genes: lnt (HZS81_09730, A0A7Z0LL95), lnt (HZS81_14070, A0A7Z0RVM3)
  N-terminal S-1,2-diacyl-sn-glyceryl-L-cysteinyl-[lipoprotein] + a glycerophospholipid = N-acyl-S-1,2-diacyl-sn-glyceryl-L-cysteinyl-[lipoprotein] + a 2-acyl-sn-glycero-3-phospholipid + H(+) [RHEA:48228]
